Glycolysis in Tepidibacter thalassicus DSM 15285

Class: Carbohydrate degradation. Proteins placed by automatic annotation (unreviewed entries).

Sub-pathway: D-glyceraldehyde 3-phosphate and glycerone phosphate from D-glucose
Step 2 of 4: glucose-6-phosphate isomerase (EC 5.3.1.9). Genes: pgi (SAMN02744040_00593, A0A1M5PMX3)
  alpha-D-glucose 6-phosphate = beta-D-fructose 6-phosphate [RHEA:11816]
Step 3 of 4: 6-phosphofructokinase (EC 2.7.1.11). Genes: pfkA (SAMN02744040_01128, A0A1M5QW13)
  beta-D-fructose 6-phosphate + ATP = beta-D-fructose 1,6-bisphosphate + ADP + H(+) [RHEA:16109]

Sub-pathway: D-glyceraldehyde 3-phosphate from glycerone phosphate
Step 1 of 1: triose-phosphate isomerase (EC 5.3.1.1). Genes: tpiA (SAMN02744040_00496, A0A1M5PHT7)
  D-glyceraldehyde 3-phosphate = dihydroxyacetone phosphate [RHEA:18585]

Sub-pathway: pyruvate from D-glyceraldehyde 3-phosphate
Step 2 of 5: phosphoglycerate kinase (EC 2.7.2.3). Genes: pgk (SAMN02744040_00497, A0A1M5PHS8)
  (2R)-3-phosphoglycerate + ATP = (2R)-3-phospho-glyceroyl phosphate + ADP [RHEA:14801]
Step 3 of 5: phosphoglycerate mutase (2,3-diphosphoglycerate-dependent) (EC 5.4.2.11); phosphoglycerate mutase (2,3-diphosphoglycerate-independent) (EC 5.4.2.12). Genes: gpmI (SAMN02744040_00495, A0A1M5PHW4)
  (2R)-2-phosphoglycerate = (2R)-3-phosphoglycerate [RHEA:15901]
Step 4 of 5: phosphopyruvate hydratase (EC 4.2.1.11). Genes: eno (SAMN02744040_00494, A0A1M5PHG9)
  (2R)-2-phosphoglycerate = phosphoenolpyruvate + H2O [RHEA:10164]
Step 5 of 5: pyruvate kinase (EC 2.7.1.40). Genes: SAMN02744040_01129 (A0A1M5QVJ3)
  pyruvate + ATP = phosphoenolpyruvate + ADP + H(+) [RHEA:18157]
